A KEGG organism pathway
Organism: Mesocricetus auratus (golden hamster) (Eukaryotes > Animals > Mammals > Rodents)
The steps and any description are KEGG's general ones. This genome's genes are matched to them by orthology.

[Interactions and regulation (reference wiring, genes placed by orthology)]
* Angiotensin II activates Agtr1/101840244 [AGTR1].
* Ace2 has lost its interaction with Angiotensin (1-7).
* Angiotensin (1-7) has lost its interaction with 110340067 [MAS1].
* Cybb activates Superoxide/Hydrogen peroxide.
* Superoxide/Hydrogen peroxide activates Nfkb1/Rela.
* Nfkb1/Rela induces expression of Tnf, Il6, Il1b, Il12a/Il12b, 101834647 [MMP3], 101824185 [MMP1] and 101838866 [CCL2]/101839392 [CCL2].
* Tnf activates Tnfrsf1a.
* Tnfrsf1a indirectly activates Nfkbia/Nfkbib.
* Hbegf activates Egfr.
* Adam17 activates Tnf, Hbegf and Il6r.
* RNA has lost its interaction with the complex of Rps2 group (Rps2, Rps3, Rps3a, Rps4x, Rps5, Rps6, Rps7, Rps8, Rps9, Rps10, Rps12, Rps13, Rps14, Rps15, Rps15a, Rps16, Rps17, Rps18, Rps19, Rps20, Rps21, Rps23, Rps25, Rps26, Rps27, Rps27l, Rps27a, Rps28, Rps29, Fau, Rpsa, 121134663 [RP-S2e], 106022688 [RP-S2e], 121142680 [RP-S2e], 121143314 [RP-S2e], 121140422 [RP-S2e], 121140552 [RP-S2e], 101822898 [RP-S3Ae], 121144463 [RP-S3Ae], 101839291 [RP-S4e], 101838157 [RP-S4e], 121139367 [RP-S4e], 121135486 [RP-S6e], 101824912 [RP-S6e], 101833684 [RP-S6e], 121140382 [RP-S6e], 101835445 [RP-S7e], 110341690 [RP-S7e], 101832841 [RP-S11e], 101822867 [RP-S11e], 121142395 [RP-S12e], 121143320 [RP-S12e], 121143933 [RP-S12e], 121137898 [RP-S12e], 121139939 [RP-S12e], 121144039 [RP-S13e], 121142811 [RP-S14e], 121132971 [RP-S15Ae], 121143579 [RP-S15Ae], 110341645 [RP-S15Ae], 101828260 [RP-S17e], 101825451 [RP-S19e], 121140262 [RP-S19e], 121140556 [RP-S19e], 101825906 [RP-S20e], 110341644 [RP-S21e], 101827403 [RP-S21e], 121133013 [RP-S21e], 121139722 [RP-S21e], 121140270 [RP-S21e], 101824003 [RP-S23e], 121141356 [RP-S23e], 101833634 [RP-S24e], 101840803 [RP-S24e], 101844694 [RP-S25e], 121139982 [RP-S25e], 110343099 [RP-S25e], 101828002 [RP-S25e], 121136115 [RP-S25e], 106022495 [RP-S26e], 121133263 [RP-S26e], 101838415 [RP-S26e], 101823008 [RP-S26e], 101824443 [RP-S26e], 121143756 [RP-S26e], 121144269 [RP-S26e], 121136840 [RP-S26e], 121137200 [RP-S26e], 121139275 [RP-S26e], 121141346 [RP-S26e], 121134231 [RP-S27e], 101836510 [RP-S27e], 101833922 [RP-S27e], 101831729 [RP-S27e], 106021224 [RP-S27e], 101834743 [RP-S27e], 106021796 [RP-S27e], 110341973 [RP-S27e], 101822962 [RP-S27e], 121143309 [RP-S27e], 121143769 [RP-S27e], 121138998 [RP-S27e], 121139105 [RP-S27Ae], 101829442 [RP-S29e], 106021865 [RP-S29e], 101824729 [RP-S29e], 121144294 [RP-S30e], 101823060 [RP-SAe], 101842929 [RP-SAe], 121142391 [RP-SAe], 121142763 [RP-SAe], 121139868 [RP-SAe]) + Rpl3 group (Rpl3, Rpl3l, Rpl4, Rpl5, Rpl6, Rpl7, Rpl7a, Rpl8, Rpl9, Rpl10l, Rpl10, Rpl10a, Rpl11, Rpl12, Rpl13, Rpl13a, Rpl14, Rpl15, Rpl17, Rpl18, Rpl18a, Rpl19, Rpl21, Rpl22, Rpl22l1, Rpl23, Rpl23a, Rsl24d1, Rpl24, Rpl26, Rpl27, Rpl27a, Rpl28, Rpl29, Rpl30, Rpl31, Rpl32, Rpl34, Rpl35, Rpl35a, Rpl36, Rpl37, Rpl37a, Rpl38, Rpl39, Uba52, Rpl36al, Rplp0, Rplp1, Rplp2, 101825491 [RP-L3e], 101827764 [RP-L5e], 101826179 [RP-L6e], 121143458 [RP-L6e], 121133374 [RP-L7e], 121134137 [RP-L7Ae], 101841383 [RP-L7Ae], 121142183 [RP-L7Ae], 121142807 [RP-L9e], 121138876 [RP-L9e], 101838917 [RP-L9e], 101840408 [RP-L10e], 121144350 [RP-L10e], 101838291 [RP-L10Ae], 101827706 [RP-L11e], 101838434 [RP-L11e], 121138818 [RP-L11e], 121139475 [RP-L11e], 121141201 [RP-L11e], 101823390 [RP-L12e], 121139499 [RP-L12e], 101826936 [RP-L12e], 121135707 [RP-L13e], 121138880 [RP-L13e], 101844314 [RP-L13e], 101842433 [RP-L14e], 101838491 [RP-L15e], 101837962 [RP-L17e], 101838812 [RP-L17e], 106022229 [RP-L17e], 101842397 [RP-L17e], 106020844 [RP-L17e], 121140037 [RP-L18e], 121136934 [RP-L19e], 121138752 [RP-L19e], 121141454 [RP-L21e], 101841053 [RP-L21e], 121143278 [RP-L21e], 121136049 [RP-L21e], 121140374 [RP-L23e], 121134253 [RP-L23Ae], 101836070 [RP-L23Ae], 101825466 [RP-L23Ae], 101844803 [RP-L23Ae], 106021605 [RP-L23Ae], 121140423 [RP-L23Ae], 101831633 [RP-L24e], 101829050 [RP-L26e], 101825547 [RP-L26e], 121140481 [RP-L26e], 121142015 [RP-L27e], 121142757 [RP-L27e], 101835786 [RP-L27e], 101844696 [RP-L27e], 121139467 [RP-L27e], 101837133 [RP-L27e], 101841905 [RP-L27Ae], 101835378 [RP-L27Ae], 101829728 [RP-L27Ae], 101825905 [RP-L29e], 106021428 [RP-L30e], 101840270 [RP-L30e], 121135546 [RP-L31e], 101825069 [RP-L31e], 121142238 [RP-L31e], 101830574 [RP-L31e], 121142791 [RP-L31e], 121143450 [RP-L31e], 121144027 [RP-L31e], 101840238 [RP-L31e], 121141133 [RP-L31e], 101823088 [RP-L31e], 101825055 [RP-L32e], 121141842 [RP-L32e], 121141924 [RP-L32e], 106021327 [RP-L32e], 101842280 [RP-L34e], 101831204 [RP-L34e], 110342936 [RP-L34e], 101836111 [RP-L34e], 101828626 [RP-L34e], 101824480 [RP-L35e], 101829615 [RP-L35Ae], 110339469 [RP-L35Ae], 121133266 [RP-L35Ae], 121144162 [RP-L35Ae], 106022109 [RP-L36e], 101838074 [RP-L37e], 121136697 [RP-L37e], 101840872 [RP-L37e], 101833092 [RP-L37e], 101842407 [RP-L37e], 101843166 [RP-L37e], 101842538 [RP-L37Ae], 101826129 [RP-L37Ae], 101840086 [RP-L38e], 101841064 [RP-L38e], 101831113 [RP-L38e], 101837868 [RP-L38e], 101833401 [RP-L38e], 101843082 [RP-L39e], 101836159 [RP-L39e], 101824645 [RP-L39e], 106021427 [RP-L39e], 106021321 [RP-L39e], 106021176 [RP-L39e], 121141823 [RP-L39e], 121142158 [RP-L39e], 101833538 [RP-L39e], 121142935 [RP-L39e], 101838134 [RP-L39e], 101841879 [RP-L39e], 101823019 [RP-L40e], 101840367 [RP-L44e], 101835069 [RP-L44e], 101829582 [RP-L44e], 101833808 [RP-L44e], 101829910 [RP-L44e], 110343767 [RP-LP1], 121134002 [RP-LP1], 121141513 [RP-LP1], 101830564 [RP-LP1], 101830402 [RP-LP2], 106021264 [RP-LP2], 101837211 [RP-LP2]).
* Il6 activates Il6r.
* Il6r activates Il6st.
* Il6st activates Jak1.
* Jak1 activates Stat3.
* Stat3 activates Nfkb1/Rela.
* Il6 activates the complex of Il6r + Il6st.
* The complex of Il6r + Il6st activates Jak1.
* 101831114 [FCGR2A] activates Syk.
* 101831114 [FCGR2A] indirectly activates Mapk1 group (Mapk1, Mapk3, Mapk14, Mapk13, Mapk11, Mapk12).
* Syk activates Pik3cb group (Pik3cb, Pik3cd, Pik3ca, Pik3r2, Pik3r1, 101831400 [PIK3R1_2_3]) and Plcg1/Plcg2.
* Plcg1/Plcg2 activates Diacylglycerol.
* Diacylglycerol activates Prkca/Prkcb/Prkcg.
* Tlr2/Tlr4 activates Myd88.
* Myd88 activates Irak1/Irak4.
* Irak1/Irak4 activates Traf6.
* Traf6 activates the complex of Map3k7 + Tab2.
* Tlr7/Tlr8 activates Irak1/Irak4.
* Tlr3 activates Traf3.
* Traf3 activates the complex of Ikbke + Tbk1.
* The complex of Ikbke + Tbk1 activates Irf3 by phosphorylation.
* Irf3 induces expression of 101824534 [IFNA] group (101824534 [IFNA], 101836898 [IFNA], 101836618 [IFNA], 101824794 [IFNA], 121144094 [IFNA], 121144095 [IFNA], 121144097 [IFNA], 121144098 [IFNA], 121144100 [IFNA], 121144101 [IFNA], 121144102 [IFNA], 121144103 [IFNA], 121144104 [IFNA], 121144105 [IFNA]) and Ifnb1.
* Map3k7 indirectly activates Mapk9/Mapk8/Mapk10.
* Map3k7 activates Chuk/Ikbkb/Ikbkg by phosphorylation.
* Mapk9/Mapk8/Mapk10 activates Jun/Fos by phosphorylation.
* Chuk/Ikbkb/Ikbkg phosphorylates Nfkbib/Nfkbia.
* Nfkb1/Rela induces expression of Nlrp3.
* Isg15 binds Ifih1.
* Ifih1 activates Mavs.
* Mavs activates Traf3.
* Rigi activates Mavs.
* 101833858 [CASP1] activates Il1b.
* Isg15 binds Irf3.
* Cgas/106021433 [CGAS] activates Cyclic GMP-AMP.
* Cyclic GMP-AMP activates Sting1.
* Sting1 binds Tbk1.
* Tbk1 activates Irf3.
* Ifnar1/Ifnar2 binds Jak1/Tyk2.
* Jak1/Tyk2 activates Stat1 and Stat2 by phosphorylation.
* Stat2 binds Irf9.
* Irf9 induces expression of Adar, Oas3 group (Oas3, Oas2, 121133963 [OAS], 121133964 [OAS], 106021992 [OAS], 106021986 [OAS], 121134052 [OAS], 101823672 [OAS], 101832301 [OAS]), Mx1/101844121 [MX] and Eif2ak2.
* Stat1 binds Irf9.
* C1qa group (C1qa, C1qb, C1qc, C1r, C1s) activates C2 and C4a.
* Cfb activates C3.
* C3 activates C3ar1.
* 101837460 [C5] activates C6 group (C6, C7, C8a, C8b, C8g, C9, 101837460 [C5]) and C5ar1.
* C5ar1 indirectly activates Selp and Vwf.
* C7 group (C6, C7, C8a, C8b, C8g, C9) activates C6 group.
* Mbl2/101835615 [MBL] activates Masp1/Masp2.
* Masp1/Masp2 activates Masp1 and F2.
* Masp1 activates Cfd.
* Cfd activates C3.
* F2 activates F13a1/F13b.

[Genes]
* Tmprss2 (101843596): transmembrane protease serine 2 isoform X1 [K09633; EC 3.4.21.122]
* Ace2 (101823817): angiotensin-converting enzyme 2 [K09708; EC 3.4.17.23]
* Nrp1 (101835626): neuropilin-1 isoform X1 [K06724]
* 101824864: angiotensin-converting enzyme precursor [K01283; EC 3.4.15.1]
* 101833239: angiotensin-converting enzyme-like protein Ace3 [K01283; EC 3.4.15.1]
* 110340067: proto-oncogene Mas [K04303]
* 101840244: type-1A angiotensin II receptor [K04166]
* Agtr1 (101834569): type-1 angiotensin II receptor [K04166]
* Cybb (101834491): cytochrome b-245 heavy chain [K21421; EC 1.-.-.-]
* Nfkb1 (101839499): nuclear factor NF-kappa-B p105 subunit isoform X1 [K02580]
* Rela (101831177): transcription factor p65 isoform X1 [K04735]
* Tnf (101843732): tumor necrosis factor [K03156]
* Il6 (101839443): interleukin-6 [K05405]
* Il1b (101839008): interleukin-1 beta [K04519]
* Il12a (101844248): interleukin-12 subunit alpha precursor [K05406]
* Il12b (101843678): interleukin-12 subunit beta precursor [K05425]
* 101834647: stromelysin-1 isoform X1 [K01394; EC 3.4.24.17]
* 101824185: interstitial collagenase A [K01388; EC 3.4.24.7]
* 101838866: C-C motif chemokine 12 [K14624]
* 101839392: C-C motif chemokine 2 [K14624]
* Adam17 (101828493): disintegrin and metalloproteinase domain-containing protein 17 isoform X1 [K06059; EC 3.4.24.86]
* Tnfrsf1a (101840696): tumor necrosis factor receptor superfamily member 1A [K03158]
* Nfkbia (101835014): NF-kappa-B inhibitor alpha [K04734]
* Nfkbib (101831453): NF-kappa-B inhibitor beta [K02581]
* Hbegf (101831451): proheparin-binding EGF-like growth factor [K08523]
* Egfr (101838749): epidermal growth factor receptor isoform X2 [K04361; EC 2.7.10.1]
* Il6r (101825858): interleukin-6 receptor subunit alpha [K05055]
* Il6st (101842747): interleukin-6 receptor subunit beta [K05060]
* Jak1 (101843653): tyrosine-protein kinase JAK1 [K11217; EC 2.7.10.2]
* Tyk2 (101833177): non-receptor tyrosine-protein kinase TYK2 isoform X1 [K11219; EC 2.7.10.2]
* Stat3 (101834358): signal transducer and activator of transcription 3 isoform X1 [K04692]
* Il2 (101835410): interleukin-2 precursor [K05429]
* Csf3 (101823561): granulocyte colony-stimulating factor [K05423]
* Csf2 (101841789): granulocyte-macrophage colony-stimulating factor [K05427]
* Cxcl10 (101833485): C-X-C motif chemokine 10 precursor [K12671]
* 121134663: 40S ribosomal protein S2-like [K02981]
* 106022688: 40S ribosomal protein S2-like [K02981]
* 121142680: 40S ribosomal protein S2-like [K02981]
* 121143314: 40S ribosomal protein S2-like [K02981]
* 121140422: 40S ribosomal protein S2-like [K02981]
* 121140552: 40S ribosomal protein S2-like [K02981]
* Rps2 (101836559): 40S ribosomal protein S2 [K02981]
* Rps3 (101830073): 40S ribosomal protein S3 [K02985]
* 101822898: 40S ribosomal protein S3a [K02984]
* Rps3a (101839674): 40S ribosomal protein S3a [K02984]
* 121144463: LOW QUALITY PROTEIN: 40S ribosomal protein S3a-like [K02984]
* 101839291: 40S ribosomal protein S4, X isoform [K02987]
* 101838157: 40S ribosomal protein S4, X isoform-like [K02987]
* Rps4x (101829735): 40S ribosomal protein S4, X isoform [K02987]
* 121139367: 40S ribosomal protein S4-like [K02987]
* Rps5 (101823781): 40S ribosomal protein S5 [K02989]
* 121135486: small subunit ribosomal protein S6e [K02991]
* 101824912: small subunit ribosomal protein S6e [K02991]
* 101833684: small subunit ribosomal protein S6e [K02991]
* Rps6 (101836115): 40S ribosomal protein S6 [K02991]
* 121140382: small subunit ribosomal protein S6e [K02991]
* 101835445: 40S ribosomal protein S7 [K02993]
* Rps7 (101831161): 40S ribosomal protein S7 [K02993]
* 110341690: 40S ribosomal protein S7-like [K02993]
* Rps8 (101833928): 40S ribosomal protein S8 [K02995]
* Rps9 (101824602): 40S ribosomal protein S9 [K02997]
* Rps10 (101840759): 40S ribosomal protein S10 [K02947]
* 101832841: 40S ribosomal protein S11-like [K02949]
* 101822867: LOW QUALITY PROTEIN: 40S ribosomal protein S11-like [K02949]
* Rps12 (101829134): 40S ribosomal protein S12 [K02951]
* 121142395: 40S ribosomal protein S12-like [K02951]
* 121143320: 40S ribosomal protein S12-like [K02951]
* 121143933: 40S ribosomal protein S12-like [K02951]
* 121137898: 40S ribosomal protein S12-like [K02951]
* 121139939: 40S ribosomal protein S12-like [K02951]
* Rps13 (101828818): 40S ribosomal protein S13 [K02953]
* 121144039: LOW QUALITY PROTEIN: 40S ribosomal protein S13-like [K02953]
* 121142811: 40S ribosomal protein S14 [K02955]
* Rps14 (101832373): 40S ribosomal protein S14 [K02955]
* Rps15 (101832829): 40S ribosomal protein S15 [K02958]
* 121132971: 40S ribosomal protein S15a-like [K02957]
* Rps15a (101827596): 40S ribosomal protein S15a [K02957]
* 121143579: 40S ribosomal protein S15a [K02957]
* 110341645: 40S ribosomal protein S15a-like [K02957]
* Rps16 (101835038): 40S ribosomal protein S16 [K02960]
* Rps17 (101833430): 40S ribosomal protein S17 [K02962]
* 101828260: 40S ribosomal protein S17-like [K02962]
* Rps18 (101834509): 40S ribosomal protein S18 isoform X1 [K02964]
* Rps19 (101843454): 40S ribosomal protein S19 [K02966]
* 101825451: 40S ribosomal protein S19-like [K02966]
* 121140262: 40S ribosomal protein S19-like [K02966]
* 121140556: 40S ribosomal protein S19-like [K02966]
* 101825906: LOW QUALITY PROTEIN: 40S ribosomal protein S20 [K02969]
* Rps20 (121138791): 40S ribosomal protein S20 [K02969]
* 110341644: 40S ribosomal protein S21-like [K02971]
* 101827403: 40S ribosomal protein S21 [K02971]
* 121133013: 40S ribosomal protein S21-like [K02971]
* Rps21 (101830140): 40S ribosomal protein S21 [K02971]
* 121139722: 40S ribosomal protein S21-like [K02971]
* 121140270: 40S ribosomal protein S21-like [K02971]
* Rps23 (101831542): 40S ribosomal protein S23 [K02973]
* 101824003: 40S ribosomal protein S23 [K02973]
* 121141356: 40S ribosomal protein S23-like [K02973]
* 101833634: 40S ribosomal protein S24-like [K02974]
* 101840803: 40S ribosomal protein S24-like [K02974]
* 101844694: 40S ribosomal protein S25 [K02975]
* Rps25 (101831299): 40S ribosomal protein S25 [K02975]
* 121139982: 40S ribosomal protein S25-like [K02975]
* 110343099: 40S ribosomal protein S25-like [K02975]
* 101828002: 40S ribosomal protein S25-like [K02975]
* 121136115: 40S ribosomal protein S25-like [K02975]
* 106022495: 40S ribosomal protein S26-like [K02976]
* 121133263: 40S ribosomal protein S26-like [K02976]
* 101838415: 40S ribosomal protein S26-like [K02976]
* 101823008: 40S ribosomal protein S26-like [K02976]
* Rps26 (101823926): 40S ribosomal protein S26 [K02976]
* 101824443: 40S ribosomal protein S26-like [K02976]
* 121143756: 40S ribosomal protein S26-like [K02976]
* 121144269: 40S ribosomal protein S26-like [K02976]
* 121136840: 40S ribosomal protein S26-like [K02976]
* 121137200: 40S ribosomal protein S26-like [K02976]
* 121139275: 40S ribosomal protein S26-like [K02976]
* 121141346: 40S ribosomal protein S26 [K02976]
* 121134231: 40S ribosomal protein S27 [K02978]
* 101836510: 40S ribosomal protein S27-like [K02978]
* 101833922: 40S ribosomal protein S27-like [K02978]
* 101831729: 40S ribosomal protein S27-like [K02978]
* 106021224: 40S ribosomal protein S27-like [K02978]
* 101834743: 40S ribosomal protein S27-like [K02978]
* 106021796: 40S ribosomal protein S27-like [K02978]
* 110341973: 40S ribosomal protein S27-like [K02978]
* 101822962: 40S ribosomal protein S27-like [K02978]
* Rps27 (101825164): 40S ribosomal protein S27 [K02978]
* 121143309: 40S ribosomal protein S27-like [K02978]
* 121143769: 40S ribosomal protein S27 [K02978]
* Rps27l (101841727): 40S ribosomal protein S27-like [K02978]
* 121138998: 40S ribosomal protein S27-like [K02978]
* Rps27a (101822924): ubiquitin-40S ribosomal protein S27a [K02977]
* 121139105: ubiquitin [K02977]
* Rps28 (101840483): 40S ribosomal protein S28 [K02979]
* 101829442: 40S ribosomal protein S29 [K02980]
* 106021865: 40S ribosomal protein S29-like [K02980]
* 101824729: 40S ribosomal protein S29-like [K02980]
* Rps29 (106021366): 40S ribosomal protein S29 [K02980]
* Fau (101825097): ubiquitin-like protein fubi and ribosomal protein S30 [K02983]
* 121144294: ubiquitin-like protein FUBI [K02983]
* Rpsa (101824468): 40S ribosomal protein SA [K02998]
* 101823060: 40S ribosomal protein SA-like [K02998]
* 101842929: 40S ribosomal protein SA-like [K02998]
* 121142391: 40S ribosomal protein SA [K02998]
* 121142763: 40S ribosomal protein SA-like [K02998]
* 121139868: 40S ribosomal protein SA-like [K02998]
* Rpl3 (101833220): 60S ribosomal protein L3 [K02925]
* 101825491: 60S ribosomal protein L3-like [K02925]
* Rpl3l (101826558): 60S ribosomal protein L3-like [K02925]
* Rpl4 (101844669): 60S ribosomal protein L4 [K02930]
* 101827764: LOW QUALITY PROTEIN: 60S ribosomal protein L5-like [K02932]
* Rpl5 (101826464): 60S ribosomal protein L5 isoform X1 [K02932]
* Rpl6 (110342846): 60S ribosomal protein L6 [K02934]
* 101826179: 60S ribosomal protein L6-like [K02934]
* 121143458: 60S ribosomal protein L6 [K02934]
* 121133374: LOW QUALITY PROTEIN: 60S ribosomal protein L7-like [K02937]
* Rpl7 (101835479): 60S ribosomal protein L7 [K02937]
* 121134137: 60S ribosomal protein L7a-like [K02936]
* 101841383: 60S ribosomal protein L7a [K02936]
* 121142183: 60S ribosomal protein L7a-like [K02936]
* Rpl7a (110343785): 60S ribosomal protein L7a [K02936]
* Rpl8 (121136232): 60S ribosomal protein L8 [K02938]
* Rpl9 (101828194): 60S ribosomal protein L9 [K02940]
* 121142807: 60S ribosomal protein L9-like [K02940]
* 121138876: 60S ribosomal protein L9-like [K02940]
* 101838917: 60S ribosomal protein L9-like [K02940]
* 101840408: 60S ribosomal protein L10-like [K02866]
* Rpl10l (101842773): 60S ribosomal protein L10-like [K02866]
* 121144350: 60S ribosomal protein L10-like [K02866]
* Rpl10 (101828611): 60S ribosomal protein L10 [K02866]
* Rpl10a (101844600): 60S ribosomal protein L10a isoform X1 [K02865]
* 101838291: 60S ribosomal protein L10a-like [K02865]
* 101827706: 60S ribosomal protein L11 [K02868]
* 101838434: LOW QUALITY PROTEIN: 60S ribosomal protein L11-like [K02868]
* Rpl11 (101824372): 60S ribosomal protein L11 [K02868]
* 121138818: 60S ribosomal protein L11 [K02868]
* 121139475: 60S ribosomal protein L11-like [K02868]
* 121141201: 60S ribosomal protein L11-like [K02868]
* Rpl12 (101831107): 60S ribosomal protein L12 [K02870]
* 101823390: 60S ribosomal protein L12-like [K02870]
* 121139499: 60S ribosomal protein L12-like [K02870]
* 101826936: 60S ribosomal protein L12-like [K02870]
* Rpl13 (101844117): 60S ribosomal protein L13 [K02873]
* 121135707: 60S ribosomal protein L13-like [K02873]
* 121138880: 60S ribosomal protein L13 [K02873]
* 101844314: 60S ribosomal protein L13-like isoform X1 [K02873]
* Rpl13a (101844094): 60S ribosomal protein L13a [K02872]
* Rpl14 (101823143): 60S ribosomal protein L14 isoform X2 [K02875]
* 101842433: LOW QUALITY PROTEIN: 60S ribosomal protein L14-like [K02875]
* 101838491: 60S ribosomal protein L15 [K02877]
* Rpl15 (121140926): 60S ribosomal protein L15 [K02877]
* 101837962: 60S ribosomal protein L17-like [K02880]
* 101838812: 60S ribosomal protein L17-like [K02880]
* 106022229: 60S ribosomal protein L17-like [K02880]
* Rpl17 (101829440): LOW QUALITY PROTEIN: 60S ribosomal protein L17 [K02880]
* 101842397: 60S ribosomal protein L17-like [K02880]
* 106020844: 60S ribosomal protein L17-like [K02880]
* Rpl18 (101839873): 60S ribosomal protein L18 [K02883]
* 121140037: 60S ribosomal protein L18 [K02883]
* Rpl18a (110339316): 60S ribosomal protein L18a [K02882]
* Rpl19 (101844830): 60S ribosomal protein L19 isoform X1 [K02885]
* 121136934: 60S ribosomal protein L19-like [K02885]
* 121138752: 60S ribosomal protein L19-like [K02885]
* Rpl21 (101842462): 60S ribosomal protein L21 [K02889]
* 121141454: 60S ribosomal protein L21-like [K02889]
* 101841053: 60S ribosomal protein L21-like [K02889]
* 121143278: 60S ribosomal protein L21-like [K02889]
* 121136049: 60S ribosomal protein L21-like [K02889]
* Rpl22 (101844682): 60S ribosomal protein L22 [K02891]
* Rpl22l1 (101826514): 60S ribosomal protein L22-like 1 isoform X1 [K02891]
* Rpl23 (101838238): 60S ribosomal protein L23 [K02894]
* 121140374: 60S ribosomal protein L23-like [K02894]
* 121134253: 60S ribosomal protein L23a-like [K02893]
* Rpl23a (101831506): 60S ribosomal protein L23a [K02893]
* 101836070: 60S ribosomal protein L23a-like [K02893]
* 101825466: 60S ribosomal protein L23a-like [K02893]
* 101844803: 60S ribosomal protein L23a-like [K02893]
* 106021605: LOW QUALITY PROTEIN: 60S ribosomal protein L23a-like [K02893]
* 121140423: 60S ribosomal protein L23a-like [K02893]
* 101831633: 60S ribosomal protein L24-like [K02896]
* Rsl24d1 (101828190): probable ribosome biogenesis protein RLP24 [K02896]
* Rpl24 (101827593): 60S ribosomal protein L24 [K02896]
* 101829050: 60S ribosomal protein L26-like [K02898]
* 101825547: 60S ribosomal protein L26-like [K02898]
* Rpl26 (101842227): 60S ribosomal protein L26 [K02898]
* 121140481: 60S ribosomal protein L26-like [K02898]
* Rpl27 (101826173): 60S ribosomal protein L27 [K02901]
* 121142015: 60S ribosomal protein L27 [K02901]
* 121142757: 60S ribosomal protein L27-like [K02901]
* 101835786: 60S ribosomal protein L27-like [K02901]
* 101844696: 60S ribosomal protein L27-like [K02901]
* 121139467: 60S ribosomal protein L27-like [K02901]
* 101837133: 60S ribosomal protein L27-like [K02901]
* 101841905: 60S ribosomal protein L27a-like [K02900]
* Rpl27a (101842263): 60S ribosomal protein L27a isoform X3 [K02900]
* 101835378: LOW QUALITY PROTEIN: 60S ribosomal protein L27a-like [K02900]
* 101829728: LOW QUALITY PROTEIN: 60S ribosomal protein L27a-like [K02900]
* Rpl28 (101823529): 60S ribosomal protein L28 [K02903]
* Rpl29 (101823027): 60S ribosomal protein L29 [K02905]
* 101825905: 60S ribosomal protein L29-like [K02905]
* 106021428: LOW QUALITY PROTEIN: 60S ribosomal protein L30-like [K02908]
* Rpl30 (101823377): 60S ribosomal protein L30 [K02908]
* 101840270: 60S ribosomal protein L30-like [K02908]
* 121135546: 60S ribosomal protein L31 [K02910]
* Rpl31 (106021571): 60S ribosomal protein L31 [K02910]
* 101825069: 60S ribosomal protein L31 [K02910]
* 121142238: 60S ribosomal protein L31-like [K02910]
* 101830574: 60S ribosomal protein L31-like [K02910]
* 121142791: 60S ribosomal protein L31 [K02910]
* 121143450: 60S ribosomal protein L31-like [K02910]
* 121144027: 60S ribosomal protein L31 [K02910]
* 101840238: 60S ribosomal protein L31-like [K02910]
* 121141133: 60S ribosomal protein L31-like [K02910]
* 101823088: 60S ribosomal protein L31-like [K02910]
* 101825055: 60S ribosomal protein L32 [K02912]
* Rpl32 (101828607): 60S ribosomal protein L32 [K02912]
* 121141842: 60S ribosomal protein L32-like [K02912]
* 121141924: 60S ribosomal protein L32-like [K02912]
* 106021327: 60S ribosomal protein L32-like [K02912]
* 101842280: 60S ribosomal protein L34-like [K02915]
* Rpl34 (101823848): 60S ribosomal protein L34 [K02915]
* 101831204: 60S ribosomal protein L34-like [K02915]
* 110342936: 60S ribosomal protein L34-like [K02915]
* 101836111: 60S ribosomal protein L34-like [K02915]
* 101828626: 60S ribosomal protein L34-like [K02915]
* 101824480: 60S ribosomal protein L35-like [K02918]
* Rpl35 (101839601): 60S ribosomal protein L35 [K02918]
* 101829615: 60S ribosomal protein L35a [K02917]
* Rpl35a (106021242): 60S ribosomal protein L35a [K02917]
* 110339469: 60S ribosomal protein L35a-like [K02917]
* 121133266: 60S ribosomal protein L35a-like [K02917]
* 121144162: 60S ribosomal protein L35a-like [K02917]
* Rpl36 (101829823): 60S ribosomal protein L36 [K02920]
* 106022109: 60S ribosomal protein L36-like [K02920]
* 101838074: 60S ribosomal protein L37-like [K02922]
* Rpl37 (101828605): 60S ribosomal protein L37 [K02922]
* 121136697: 60S ribosomal protein L37 [K02922]
* 101840872: 60S ribosomal protein L37-like [K02922]
* 101833092: 60S ribosomal protein L37-like [K02922]
* 101842407: 60S ribosomal protein L37-like [K02922]
* 101843166: 60S ribosomal protein L37-like [K02922]
* Rpl37a (101825310): 60S ribosomal protein L37a [K02921]
* 101842538: 60S ribosomal protein L37a-like [K02921]
* 101826129: 60S ribosomal protein L37a-like [K02921]
* 101840086: 60S ribosomal protein L38-like [K02923]
* 101841064: 60S ribosomal protein L38 [K02923]
* Rpl38 (101830592): 60S ribosomal protein L38 [K02923]
* 101831113: 60S ribosomal protein L38-like [K02923]
* 101837868: 60S ribosomal protein L38-like [K02923]
* 101833401: 60S ribosomal protein L38-like [K02923]
* 101843082: 60S ribosomal protein L39-like [K02924]
* 101836159: 60S ribosomal protein L39-like [K02924]
* 101824645: 60S ribosomal protein L39-like [K02924]
* 106021427: 60S ribosomal protein L39-like [K02924]
* 106021321: 60S ribosomal protein L39-like [K02924]
* 106021176: 60S ribosomal protein L39 [K02924]
* 121141823: 60S ribosomal protein L39-like [K02924]
* 121142158: 60S ribosomal protein L39-like [K02924]
* 101833538: 60S ribosomal protein L39-like [K02924]
* 121142935: 60S ribosomal protein L39-like [K02924]
* 101838134: 60S ribosomal protein L39-like [K02924]
* Rpl39 (106022236): 60S ribosomal protein L39 [K02924]
* 101841879: 60S ribosomal protein L39-like [K02924]
* 101823019: ubiquitin-like isoform X1 [K02927]
* Uba52 (101832155): ubiquitin-60S ribosomal protein L40 [K02927]
* 101840367: 60S ribosomal protein L36a [K02929]
* 101835069: 60S ribosomal protein L36a-like [K02929]
* Rpl36al (101841617): 60S ribosomal protein L36a-like [K02929]
* 101829582: 60S ribosomal protein L36a-like [K02929]
* 101833808: 60S ribosomal protein L36a-like [K02929]
* 101829910: 60S ribosomal protein L36a [K02929]
* Rplp0 (106021847): 60S acidic ribosomal protein P0 [K02941]
* 110343767: 60S acidic ribosomal protein P1-like [K02942]
* 121134002: 60S acidic ribosomal protein P1-like [K02942]
* Rplp1 (101836623): 60S acidic ribosomal protein P1 [K02942]
* 121141513: 60S acidic ribosomal protein P1 [K02942]
* 101830564: 60S acidic ribosomal protein P1-like [K02942]
* 101830402: 60S acidic ribosomal protein P2-like [K02943]
* Rplp2 (101835718): 60S acidic ribosomal protein P2 isoform X1 [K02943]
* 106021264: 60S acidic ribosomal protein P2-like [K02943]
* 101837211: 60S acidic ribosomal protein P2-like [K02943]
* 101831114: LOW QUALITY PROTEIN: low affinity immunoglobulin gamma Fc region receptor III [K06472]
* Syk (101830753): tyrosine-protein kinase SYK isoform X1 [K05855; EC 2.7.10.2]
* Pik3cb (101823280): phosphatidylinositol 4,5-bisphosphate 3-kinase catalytic subunit beta isoform [K00922; EC 2.7.1.153]
* Pik3cd (101828739): phosphatidylinositol 4,5-bisphosphate 3-kinase catalytic subunit delta isoform isoform X4 [K00922; EC 2.7.1.153]
* Pik3ca (101843471): phosphatidylinositol 4,5-bisphosphate 3-kinase catalytic subunit alpha isoform [K00922; EC 2.7.1.153]
* Pik3r2 (101829045): phosphatidylinositol 3-kinase regulatory subunit beta isoform X2 [K02649]
* Pik3r1 (101835039): phosphatidylinositol 3-kinase regulatory subunit alpha isoform X1 [K02649]
* 101831400: phosphatidylinositol 3-kinase regulatory subunit gamma isoform X1 [K02649]
* Plcg1 (101824564): LOW QUALITY PROTEIN: 1-phosphatidylinositol 4,5-bisphosphate phosphodiesterase gamma-1 [K01116; EC 3.1.4.11]
* Plcg2 (101831758): 1-phosphatidylinositol 4,5-bisphosphate phosphodiesterase gamma-2 [K05859; EC 3.1.4.11]
* Prkca (101837515): protein kinase C alpha type isoform X1 [K02677; EC 2.7.11.13]
* Prkcb (101824743): protein kinase C beta type isoform X1 [K19662; EC 2.7.11.13]
* Prkcg (101828136): LOW QUALITY PROTEIN: protein kinase C gamma type [K19663; EC 2.7.11.13]
* Mapk1 (101825943): mitogen-activated protein kinase 1 [K04371; EC 2.7.11.24]
* Mapk3 (101841668): LOW QUALITY PROTEIN: mitogen-activated protein kinase 3 [K04371; EC 2.7.11.24]
* Mapk14 (101824303): mitogen-activated protein kinase 14 isoform X1 [K04441; EC 2.7.11.24]
* Mapk13 (101824910): mitogen-activated protein kinase 13 [K04441; EC 2.7.11.24]
* Mapk11 (101826592): mitogen-activated protein kinase 11 isoform X1 [K04441; EC 2.7.11.24]
* Mapk12 (101833914): mitogen-activated protein kinase 12 [K04441; EC 2.7.11.24]
* Tlr2 (101838156): toll-like receptor 2 isoform X1 [K10159]
* Tlr4 (101824088): toll-like receptor 4 [K10160]
* Myd88 (101828578): myeloid differentiation primary response protein MyD88 [K04729]
* Tlr7 (101840275): toll-like receptor 7 [K05404]
* Tlr8 (101840550): toll-like receptor 8 [K10170]
* Irak4 (101824326): interleukin-1 receptor-associated kinase 4 [K04733; EC 2.7.11.1]
* Irak1 (101830300): interleukin-1 receptor-associated kinase 1 isoform X4 [K04730; EC 2.7.11.1]
* Traf6 (101830563): TNF receptor-associated factor 6 [K03175; EC 2.3.2.27]
* Map3k7 (101822685): mitogen-activated protein kinase kinase kinase 7 isoform X1 [K04427; EC 2.7.11.25]
* Tab2 (101844616): TGF-beta-activated kinase 1 and MAP3K7-binding protein 2 isoform X1 [K04404]
* Mapk9 (101832187): mitogen-activated protein kinase 9 isoform X1 [K04440; EC 2.7.11.24]
* Mapk8 (101827071): mitogen-activated protein kinase 8 isoform X1 [K04440; EC 2.7.11.24]
* Mapk10 (101841730): mitogen-activated protein kinase 10 isoform X1 [K04440; EC 2.7.11.24]
* Fos (101831721): proto-oncogene c-Fos [K04379]
* Jun (101829259): transcription factor AP-1 [K04448]
* Chuk (101837015): inhibitor of nuclear factor kappa-B kinase subunit alpha isoform X1 [K04467; EC 2.7.11.10]
* Ikbkb (101834429): inhibitor of nuclear factor kappa-B kinase subunit beta isoform X2 [K07209; EC 2.7.11.10]
* Ikbkg (101824046): NF-kappa-B essential modulator isoform X1 [K07210]
* Nlrp3 (101824408): NACHT, LRR and PYD domains-containing protein 3 isoform X1 [K12800]
* 101833858: caspase-1 isoform X1 [K01370; EC 3.4.22.36]
* Tlr3 (101843286): toll-like receptor 3 [K05401]
* Rigi (101838597): antiviral innate immune response receptor RIG-I [K12646; EC 5.6.2.6]
* Isg15 (101842719): ubiquitin-like protein ISG15 [K12159]
* Ifih1 (101844185): interferon-induced helicase C domain-containing protein 1 [K12647; EC 5.6.2.6]
* Mavs (101826955): mitochondrial antiviral-signaling protein isoform X1 [K12648]
* Traf3 (101831388): TNF receptor-associated factor 3 isoform X1 [K03174]
* Ikbke (101838877): inhibitor of nuclear factor kappa-B kinase subunit epsilon isoform X1 [K07211; EC 2.7.11.10]
* Tbk1 (101842633): LOW QUALITY PROTEIN: serine/threonine-protein kinase TBK1 [K05410; EC 2.7.11.10]
* Irf3 (101827541): interferon regulatory factor 3 isoform X2 [K05411]
* Cgas (101831922): cyclic GMP-AMP synthase [K17834; EC 2.7.7.86]
* 106021433: LOW QUALITY PROTEIN: cyclic GMP-AMP synthase [K17834; EC 2.7.7.86]
* Sting1 (101834236): stimulator of interferon genes protein [K12654]
* 101824534: interferon alpha-12-like [K05414]
* 101836898: interferon alpha-12-like [K05414]
* 101836618: interferon alpha-12-like [K05414]
* 101824794: interferon alpha-9-like [K05414]
* 121144094: interferon alpha-12-like [K05414]
* 121144095: interferon alpha-12-like [K05414]
* 121144097: interferon alpha-12-like [K05414]
* 121144098: interferon alpha-12-like [K05414]
* 121144100: interferon alpha-9-like [K05414]
* 121144101: interferon alpha-12-like [K05414]
* 121144102: interferon alpha-12-like [K05414]
* 121144103: interferon alpha-12-like [K05414]
* 121144104: interferon alpha-12-like [K05414]
* 121144105: interferon alpha-12-like [K05414]
* Ifnb1 (121144026): interferon beta [K05415]
* Ifnar1 (101828375): interferon alpha/beta receptor 1 [K05130]
* Ifnar2 (106021446): interferon alpha/beta receptor 2 isoform X1 [K05131]
* Stat1 (101827798): signal transducer and activator of transcription 1-alpha/beta [K11220]
* Stat2 (101830537): signal transducer and activator of transcription 2 [K11221]
* Irf9 (101826057): interferon regulatory factor 9 [K04693]
* Adar (101842183): double-stranded RNA-specific adenosine deaminase isoform X3 [K12968; EC 3.5.4.37]
* 121133963: 2'-5'-oligoadenylate synthase 1A-like [K14216; EC 2.7.7.84]
* 121133964: 2'-5'-oligoadenylate synthase 1A-like [K14216; EC 2.7.7.84]
* 106021992: 2'-5'-oligoadenylate synthase 1A [K14216; EC 2.7.7.84]
* 106021986: 2'-5'-oligoadenylate synthase 1A-like [K14216; EC 2.7.7.84]
* 121134052: LOW QUALITY PROTEIN: 2'-5'-oligoadenylate synthase 1A-like [K14216; EC 2.7.7.84]
* 101823672: 2'-5'-oligoadenylate synthase 1A-like [K14216; EC 2.7.7.84]
* 101832301: 2'-5'-oligoadenylate synthase 1A [K14216; EC 2.7.7.84]
* Oas3 (101832045): 2'-5'-oligoadenylate synthase 3 isoform X1 [K14216; EC 2.7.7.84]
* Oas2 (101831783): 2'-5'-oligoadenylate synthase 2 isoform X1 [K14216; EC 2.7.7.84]
* Mx1 (101843869): myxovirus (influenza virus) resistance 2 [K14754]
* 101844121: interferon-induced GTP-binding protein Mx1 [K14754]
* Eif2ak2 (101836026): interferon-induced, double-stranded RNA-activated protein kinase isoform 1 [K16195; EC 2.7.11.1]
* C5ar1 (101834425): C5a anaphylatoxin chemotactic receptor 1 isoform X1 [K04010]
* C3ar1 (101825453): C3a anaphylatoxin chemotactic receptor [K04009]
* C3 (101842900): complement C3 [K03990]
* Cfb (101829676): complement factor B [K01335; EC 3.4.21.47]
* Cfd (121136815): complement factor D [K01334; EC 3.4.21.46]
* 101837460: complement C5 isoform X1 [K03994]
* C6 (101829672): complement component C6 [K03995]
* C7 (101829944): complement component C7 isoform X1 [K03996]
* C8a (101844815): complement component C8 alpha chain [K03997]
* C8b (101822474): complement component C8 beta chain isoform X2 [K03998]
* C8g (101844697): complement component C8 gamma chain isoform X3 [K03999]
* C9 (101824004): complement component C9 [K04000]
* Selp (101834270): P-selectin isoform X1 [K06496]
* Vwf (101841493): von Willebrand factor [K03900]
* C1qa (101825770): complement C1q subcomponent subunit A [K03986]
* C1qb (101825252): complement C1q subcomponent subunit B isoform X1 [K03987]
* C1qc (101825510): complement C1q subcomponent subunit C [K03988]
* C1r (101837653): LOW QUALITY PROTEIN: complement C1r subcomponent [K01330; EC 3.4.21.41]
* C1s (101823163): calcium-dependent serine proteinase precursor [K01331; EC 3.4.21.42]
* C2 (101829138): complement C2 isoform X1 [K01332; EC 3.4.21.43]
* C4a (101830930): complement C4-A isoform X2 [K03989]
* Mbl2 (101827972): mannose-binding protein C isoform X1 [K03991]
* 101835615: mannose-binding protein A [K03991]
* Masp1 (101823015): mannan-binding lectin serine protease 1 isoform X1 [K03992; EC 3.4.21.-]
* Masp2 (101832736): mannan-binding lectin serine protease 2 [K03993; EC 3.4.21.104]
* F2 (101841138): prothrombin isoform X2 [K01313; EC 3.4.21.5]
* F13a1 (101829678): coagulation factor XIII A chain [K03917; EC 2.3.2.13]
* F13b (101830601): coagulation factor XIII B chain [K03906]
* Fga (101833166): fibrinogen alpha chain [K03903]
* Fgb (101833425): fibrinogen beta chain [K03904]
* Fgg (101832727): fibrinogen gamma chain isoform X1 [K03905]

[Compounds on the reference map, across all species]
Hydrogen peroxide; RNA; Diacylglycerol; Fibrin; Nitric oxide; Superoxide; Angiotensin I; Angiotensin II; Angiotensin (1-7); Cyclic GMP-AMP

This pathway is Coronavirus disease - COVID-19 - Mesocricetus auratus (golden hamster).
KEGG pathway maua05171
Class: Human Diseases > Infectious disease: viral

Coronavirus disease of 2019 (COVID-19) is a highly contagious respiratory infection that is caused by the severe acute respiratory syndrome coronavirus 2 (SARS-CoV-2). SARS-CoV-2 infects alveolar epithelial cells [mainly alveolar epithelial type 2 (AEC2) cells] through the angiotensin-converting enzyme 2 (ACE2) receptor. Upon the occupancy of ACE2 by SARS-CoV-2, the increased serum level of free Angiotensin II (Ang II) due to a reduction of ACE2-mediated degradation promotes activation of the NF-kappa B pathway via Ang II type 1 receptor (AT1R), followed by  interleukin-6 (IL-6) production. SARS-CoV-2 also activates the innate immune system; macrophage stimulation triggers the overproduction of pro-inflammatory cytokines, including IL-6, and the "cytokine storm", which results in systemic inflammatory response syndrome and multiple organ failure. The combined effects of complement activation, dysregulated neutrophilia, endothelial injury, and hypercoagulability appear to be intertwined to drive the severe features of COVID-19.

[Related pathways]
* mRNA surveillance pathway; Endocytosis; Vascular smooth muscle contraction; Complement and coagulation cascades; Platelet activation; Neutrophil extracellular trap formation; Renin-angiotensin system; Toll-like receptor signaling pathway; NOD-like receptor signaling pathway; RIG-I-like receptor signaling pathway; Cytosolic DNA-sensing pathway; JAK-STAT signaling pathway; Natural killer cell mediated cytotoxicity; Fc gamma R-mediated phagocytosis; TNF signaling pathway; Leukocyte transendothelial migration
